# Sulfur relay system - Candidatus Campylobacter infans
KEGG pathway cinf04122
Organism: Candidatus Campylobacter infans (Prokaryotes > Bacteria > Campylobacterota > Campylobacter)
Derived from the reference map by orthology, which does not show that the pathway is active here.
Class: Genetic Information Processing > Folding, sorting and degradation

## Interactions and regulation (reference wiring, genes placed by orthology)
- Key: -> activation, -| inhibition, => induced expression, =| repressed expression, --- binding, -+- dissociation, ..> indirect effect, -/- lost interaction, ... state change.
- moaD -> moaE
- thiS -> thiFIII

## Genes
- iscS (CINF_1454): cysteine desulfurase [K04487; EC 2.8.1.7]
- CINF_1089: tRNA U34 2-thiouridine synthase, MnmA family [K00566; EC 2.8.1.13]
- mnmA (CINF_1119): tRNA U34 2-thiouridylase [K00566; EC 2.8.1.13]
- moaE (CINF_1701): molybdopterin synthase, catalytic subunit [K03635; EC 2.8.1.12]
- moaA (CINF_1307): GTP 3',8'-cyclase [K03639; EC 4.1.99.22]
- moaD (CINF_1702): molybdopterin synthase, sulfur carrier subunit [K03636]
- moaC (CINF_1445): cyclic pyranopterin monophosphate synthase [K03637; EC 4.6.1.17]
- mogA (CINF_0759): molybdopterin adenylyltransferase [K03831; EC 2.7.7.75]
- thiS (CINF_0381): thiamine biosynthesis protein [K03154]
- thiFIII (CINF_1614): ThiS adenylyltransferase (ThiS-like domain) [K03148; EC 2.7.7.73]
